Organism: Fusarium flagelliforme. Proteins placed by automatic annotation (unreviewed entries).

Sub-pathway: L-ornithine and urea from L-arginine
Step 1 of 1: arginase (EC 3.5.3.1). Genes: FIE12Z_721 (A0A395N4H6)
  L-arginine + H2O = urea + L-ornithine [RHEA:20569]

Pathway: urea cycle (nitrogen metabolism) in Fusarium flagelliforme.
